Biotin biosynthesis in Fluviicola chungangensis

Class: Cofactor biosynthesis. Proteins placed by automatic annotation (unreviewed entries).

Sub-pathway: 7,8-diaminononanoate from 8-amino-7-oxononanoate (SAM route)
Step 1 of 1: adenosylmethionine--8-amino-7-oxononanoate transaminase (EC 2.6.1.62). Genes: bioA (FO442_18310, A0A556MGF3)
  (8S)-8-amino-7-oxononanoate + S-adenosyl-L-methionine = S-adenosyl-4-methylsulfanyl-2-oxobutanoate + (7R,8S)-7,8-diammoniononanoate [RHEA:16861]

Sub-pathway: biotin from 7,8-diaminononanoate
Step 1 of 2: dethiobiotin synthase (EC 6.3.3.3). Genes: bioD (FO442_18315, A0A556MGB7)
  (7R,8S)-7,8-diammoniononanoate + CO2 + ATP = (4R,5S)-dethiobiotin + ADP + phosphate + 3 H(+) [RHEA:15805]
  (7R,8S)-8-amino-7-(carboxyamino)nonanoate + ATP = (4R,5S)-dethiobiotin + ADP + phosphate + H(+) [RHEA:63684]
Step 2 of 2: biotin synthase (EC 2.8.1.6). Genes: bioB (FO442_16185, A0A556MJT0)
  (4R,5S)-dethiobiotin + (sulfur carrier)-SH + 2 reduced [2Fe-2S]-[ferredoxin] + 2 S-adenosyl-L-methionine = (sulfur carrier)-H + biotin + 2 5'-deoxyadenosine + 2 L-methionine + 2 oxidized [2Fe-2S]-[ferredoxin] [RHEA:22060]
